Glycerophospholipid metabolism in Chlamydia avium 10DC88
Subsystem of EMBL GEMs Chlamydia avium 10DC88, a genome-scale metabolic model of Chlamydia avium 10DC88. It holds 74 reactions and 10 genes.
The model file names no subsystems; reactions are grouped by the subsystem or pathway that their identifiers have in BiGG, VMH, KEGG or MetaCyc, so a group may be only a fragment of its pathway.

1. Acyl-(acyl carrier protein):phosphate acyltransferase (C12:0)
   Dodecanoyl-ACP (n-C12:0ACP) + H+ + Phosphate → Acyl carrier protein + Dodecanoly-phosphate (n-C12:0)  (cytosol)
   Genes: WP_038500769.1 or (WP_020356188.1 and WP_038500769.1)

2. Acylphosphatase (C12:0)
   Dodecanoly-phosphate (n-C12:0) + H2O → Dodecanoate (n-C12:0) + 2 H+ + Phosphate  (cytosol)

3. Acyl-(acyl carrier protein):phosphate acyltransferase (C14:0)
   H+ + Myristoyl-ACP (n-C14:0ACP) + Phosphate → Acyl carrier protein + Tetradecanoyl-phosphate (n-C14:0)  (cytosol)
   Genes: WP_038500769.1 or (WP_020356188.1 and WP_038500769.1)

4. Acylphosphatase (C14:0)
   H2O + Tetradecanoyl-phosphate (n-C14:0) → 2 H+ + Phosphate + Tetradecanoate (n-C14:0)  (cytosol)

5. Acyl-(acyl carrier protein):phosphate acyltransferase (C14:1)
   H+ + Phosphate + Cis-tetradec-7-enoyl-[acyl-carrier protein] (n-C14:1) → Acyl carrier protein + Tetradecanoyl-phosphate (n-C14:1)  (cytosol)
   Genes: WP_038500769.1 or (WP_020356188.1 and WP_038500769.1)

6. Acyl-phosphate:glycerol-3-phosphate acyltransferase (C14:1)
   Glycerol 3-phosphate + Tetradecanoyl-phosphate (n-C14:1) → 1-tetradec-7-enoyl-sn-glycerol 3-phosphate + H+ + Phosphate  (cytosol)

7. 1-tetradec-7-enoyl-sn-glycerol 3-phosphate O-acyltransferase (n-C14:1), EC 2.3.1.51
   1-tetradec-7-enoyl-sn-glycerol 3-phosphate + Cis-tetradec-7-enoyl-[acyl-carrier protein] (n-C14:1) → Acyl carrier protein + 1,2-ditetradec-7-enoyl-sn-glycerol 3-phosphate  (cytosol)
   Genes: WP_020355878.1

8. CDP-diacylglycerol synthetase (n-C14:1), EC 2.7.7.41
   CTP + H+ + 1,2-ditetradec-7-enoyl-sn-glycerol 3-phosphate → CDP-1,2-ditetradec-7-enoylglycerol + Diphosphate  (cytosol)
   Genes: WP_020355880.1

9. CDP-Diacylglycerol pyrophostatase (n-C14:1), EC 3.6.1.26
   CDP-1,2-ditetradec-7-enoylglycerol + H2O → CMP + 2 H+ + 1,2-ditetradec-7-enoyl-sn-glycerol 3-phosphate  (cytosol)

10. Acyl-(acyl carrier protein):phosphate acyltransferase (C16:0)
   H+ + Palmitoyl-ACP (n-C16:0ACP) + Phosphate → Acyl carrier protein + Hexadecanoyl-phosphate (n-C16:0)  (cytosol)
   Genes: WP_038500769.1 or (WP_020356188.1 and WP_038500769.1)

11. Acyl-phosphate:glycerol-3-phosphate acyltransferase (C16:0)
   Glycerol 3-phosphate + Hexadecanoyl-phosphate (n-C16:0) → 1-hexadecanoyl-sn-glycerol 3-phosphate + H+ + Phosphate  (cytosol)

12. 1-hexadecanoyl-sn-glycerol 3-phosphate O-acyltransferase (n-C16:0), EC 2.3.1.51
   1-hexadecanoyl-sn-glycerol 3-phosphate + Palmitoyl-ACP (n-C16:0ACP) → Acyl carrier protein + 1,2-dihexadecanoyl-sn-glycerol 3-phosphate  (cytosol)
   Genes: WP_020355878.1

13. CDP-diacylglycerol synthetase (n-C16:0), EC 2.7.7.41
   CTP + H+ + 1,2-dihexadecanoyl-sn-glycerol 3-phosphate → CDP-1,2-dihexadecanoylglycerol + Diphosphate  (cytosol)
   Genes: WP_020355880.1

14. Phosphatidylglycerol synthase (n-C16:0), EC 2.7.8.5
   CDP-1,2-dihexadecanoylglycerol + Glycerol 3-phosphate → CMP + H+ + Phosphatidylglycerophosphate (dihexadecanoyl, n-C16:0)  (cytosol)
   Genes: WP_020355830.1 or WP_035392670.1

15. Phosphatidylglycerol phosphate phosphatase (n-C16:0), EC 3.1.3.27
   H2O + Phosphatidylglycerophosphate (dihexadecanoyl, n-C16:0) → Phosphatidylglycerol (dihexadecanoyl, n-C16:0) + Phosphate  (cytosol)

16. Phosphatidylserine syntase (n-C16:0), EC 2.7.8.8
   CDP-1,2-dihexadecanoylglycerol + L-Serine → CMP + H+ + Phosphatidylserine (dihexadecanoyl, n-C16:0)  (cytosol)
   Genes: WP_020359306.1

17. Phosphatidylserine decarboxylase (n-C16:0), EC 4.1.1.65
   H+ + Phosphatidylserine (dihexadecanoyl, n-C16:0) → CO2 + Phosphatidylethanolamine (dihexadecanoyl, n-C16:0)  (cytosol)
   Genes: WP_020359151.1

18. Acyl-(acyl carrier protein):phosphate acyltransferase (C16:1)
   H+ + Cis-hexadec-9-enoyl-[acyl-carrier protein] (n-C16:1) + Phosphate → Acyl carrier protein + Hexadecanoyl-phosphate (n-C16:1)  (cytosol)
   Genes: WP_038500769.1 or (WP_020356188.1 and WP_038500769.1)

19. Acylphosphatase (C16:1)
   H2O + Hexadecanoyl-phosphate (n-C16:1) → 2 H+ + Hexadecenoate (n-C16:1) + Phosphate  (cytosol)

20. Acyl-(acyl carrier protein):phosphate acyltransferase (C18:0)
   H+ + Octadecanoyl-ACP (n-C18:0ACP) + Phosphate → Acyl carrier protein + Octadecanoyl-phosphate (n-C18:0)  (cytosol)
   Genes: WP_038500769.1 or (WP_020356188.1 and WP_038500769.1)

21. Acyl-phosphate:glycerol-3-phosphate acyltransferase (C18:0)
   Glycerol 3-phosphate + Octadecanoyl-phosphate (n-C18:0) → 1-octadecanoyl-sn-glycerol 3-phosphate + H+ + Phosphate  (cytosol)

22. 1-octadecanoyl-sn-glycerol 3-phosphate O-acyltransferase (n-C18:0), EC 2.3.1.51
   1-octadecanoyl-sn-glycerol 3-phosphate + Octadecanoyl-ACP (n-C18:0ACP) → Acyl carrier protein + 1,2-dioctadecanoyl-sn-glycerol 3-phosphate  (cytosol)
   Genes: WP_020355878.1

23. CDP-diacylglycerol synthetase (n-C18:0), EC 2.7.7.41
   CTP + H+ + 1,2-dioctadecanoyl-sn-glycerol 3-phosphate → CDP-1,2-dioctadecanoylglycerol + Diphosphate  (cytosol)
   Genes: WP_020355880.1

24. Phosphatidylglycerol synthase (n-C18:0), EC 2.7.8.5
   CDP-1,2-dioctadecanoylglycerol + Glycerol 3-phosphate → CMP + H+ + Phosphatidylglycerophosphate (dioctadecanoyl, n-C18:0)  (cytosol)
   Genes: WP_020355830.1 or WP_035392670.1

25. Phosphatidylglycerol phosphate phosphatase (n-C18:0), EC 3.1.3.27
   H2O + Phosphatidylglycerophosphate (dioctadecanoyl, n-C18:0) → Phosphatidylglycerol (dioctadecanoyl, n-C18:0) + Phosphate  (cytosol)

26. Phosphatidylserine syntase (n-C18:0), EC 2.7.8.8
   CDP-1,2-dioctadecanoylglycerol + L-Serine → CMP + H+ + Phosphatidylserine (dioctadecanoyl, n-C18:0)  (cytosol)
   Genes: WP_020359306.1

27. Phosphatidylserine decarboxylase (n-C18:0), EC 4.1.1.65
   H+ + Phosphatidylserine (dioctadecanoyl, n-C18:0) → CO2 + Phosphatidylethanolamine (dioctadecanoyl, n-C18:0)  (cytosol)
   Genes: WP_020359151.1

28. Acyl-(acyl carrier protein):phosphate acyltransferase (C18:1)
   H+ + Cis-octadec-11-enoyl-[acyl-carrier protein] (n-C18:1) + Phosphate → Acyl carrier protein + Octadecanoyl-phosphate (n-C18:1)  (cytosol)
   Genes: WP_038500769.1 or (WP_020356188.1 and WP_038500769.1)

29. Acylphosphatase (C18:1)
   H2O + Octadecanoyl-phosphate (n-C18:1) → 2 H+ + Octadecenoate (n-C18:1) + Phosphate  (cytosol)

30. Lysophospholipase L2 (2-acylglycerophosphotidate, n-C14:1), EC 3.1.1.5
   2-tetradec-7-enoyl-sn-glycerol 3-phosphate + H2O → Glycerol 3-phosphate + 2 H+ + Tetradecenoate (n-C14:1)  (cytosol)

31. Glycerol-3-phosphate acyltransferase (C12:0), EC 2.3.1.15
   Dodecanoyl-ACP (n-C12:0ACP) + Glycerol 3-phosphate → 1-dodecanoyl-sn-glycerol 3-phosphate + Acyl carrier protein  (cytosol)
   Genes: WP_038500769.1

32. 1-tetradecanoyl-sn-glycerol 3-phosphate O-acyltransferase (n-C12:0), EC 2.3.1.51
   1-dodecanoyl-sn-glycerol 3-phosphate + Dodecanoyl-ACP (n-C12:0ACP) → Acyl carrier protein + 1,2-didodecanoyl-sn-glycerol 3-phosphate  (cytosol)
   Genes: WP_020355878.1

33. CDP-diacylglycerol synthetase (n-C12:0), EC 2.7.7.41
   CTP + H+ + 1,2-didodecanoyl-sn-glycerol 3-phosphate → CDP-1,2-didodecanoylglycerol + Diphosphate  (cytosol)
   Genes: WP_020355880.1

34. Phosphatidylglycerol synthase (n-C12:0), EC 2.7.8.5
   CDP-1,2-didodecanoylglycerol + Glycerol 3-phosphate → CMP + H+ + Phosphatidylglycerophosphate (didodecanoyl, n-C12:0)  (cytosol)
   Genes: WP_020355830.1 or WP_035392670.1

35. Phosphatidylglycerol phosphate phosphatase (n-C14:0), EC 3.1.3.27
   H2O + Phosphatidylglycerophosphate (didodecanoyl, n-C12:0) → Phosphatidylglycerol (didodecanoyl, n-C12:0) + Phosphate  (cytosol)

36. Glycerol-3-phosphate acyltransferase (C14:0), EC 2.3.1.15
   Glycerol 3-phosphate + Myristoyl-ACP (n-C14:0ACP) → 1-tetradecanoyl-sn-glycerol 3-phosphate + Acyl carrier protein  (cytosol)
   Genes: WP_038500769.1

37. 1-tetradecanoyl-sn-glycerol 3-phosphate O-acyltransferase (n-C14:0), EC 2.3.1.51
   1-tetradecanoyl-sn-glycerol 3-phosphate + Myristoyl-ACP (n-C14:0ACP) → Acyl carrier protein + 1,2-ditetradecanoyl-sn-glycerol 3-phosphate  (cytosol)
   Genes: WP_020355878.1

38. CDP-diacylglycerol synthetase (n-C14:0), EC 2.7.7.41
   CTP + H+ + 1,2-ditetradecanoyl-sn-glycerol 3-phosphate → CDP-1,2-ditetradecanoylglycerol + Diphosphate  (cytosol)
   Genes: WP_020355880.1

39. Phosphatidylglycerol synthase (n-C14:0)
   CDP-1,2-ditetradecanoylglycerol + Glycerol 3-phosphate → CMP + H+ + Phosphatidylglycerophosphate (ditetradecanoyl, n-C14:0)  (cytosol)
   Genes: WP_020355830.1 or WP_035392670.1

40. Phosphatidylglycerol phosphate phosphatase (n-C14:0)
   H2O + Phosphatidylglycerophosphate (ditetradecanoyl, n-C14:0) → Phosphatidylglycerol (ditetradecanoyl, n-C14:0) + Phosphate  (cytosol)

41. Glycerol-3-phosphate acyltransferase (C16:0), EC 2.3.1.15
   Glycerol 3-phosphate + Palmitoyl-ACP (n-C16:0ACP) → 1-hexadecanoyl-sn-glycerol 3-phosphate + Acyl carrier protein  (cytosol)
   Genes: WP_038500769.1

42. Glycerol-3-phosphate acyltransferase (C16:1), EC 2.3.1.15
   Glycerol 3-phosphate + Cis-hexadec-9-enoyl-[acyl-carrier protein] (n-C16:1) → 1-hexadec-9-enoyl-sn-glycerol 3-phosphate + Acyl carrier protein  (cytosol)
   Genes: WP_038500769.1

43. 1-hexadec-7-enoyl-sn-glycerol 3-phosphate O-acyltransferase (n-C16:1), EC 2.3.1.51
   1-hexadec-9-enoyl-sn-glycerol 3-phosphate + Cis-hexadec-9-enoyl-[acyl-carrier protein] (n-C16:1) → Acyl carrier protein + 1,2-dihexadec-9-enoyl-sn-glycerol 3-phosphate  (cytosol)
   Genes: WP_020355878.1

44. CDP-diacylglycerol synthetase (n-C16:1), EC 2.7.7.41
   CTP + H+ + 1,2-dihexadec-9-enoyl-sn-glycerol 3-phosphate → CDP-1,2-dihexadec-9-enoylglycerol + Diphosphate  (cytosol)
   Genes: WP_020355880.1

45. Phosphatidylglycerol synthase (n-C16:1), EC 2.7.8.5
   CDP-1,2-dihexadec-9-enoylglycerol + Glycerol 3-phosphate → CMP + H+ + Phosphatidylglycerophosphate (dihexadec-9-enoyl, n-C16:1)  (cytosol)
   Genes: WP_020355830.1 or WP_035392670.1

46. Phosphatidylglycerol phosphate phosphatase (n-C16:1), EC 3.1.3.27
   H2O + Phosphatidylglycerophosphate (dihexadec-9-enoyl, n-C16:1) → Phosphatidylglycerol (dihexadec-9-enoyl, n-C16:1) + Phosphate  (cytosol)

47. Glycerol-3-phosphate acyltransferase (C18:0), EC 2.3.1.15
   Glycerol 3-phosphate + Octadecanoyl-ACP (n-C18:0ACP) → 1-octadecanoyl-sn-glycerol 3-phosphate + Acyl carrier protein  (cytosol)
   Genes: WP_038500769.1

48. Glycerol-3-phosphate acyltransferase (C18:1), EC 2.3.1.15
   Glycerol 3-phosphate + Cis-octadec-11-enoyl-[acyl-carrier protein] (n-C18:1) → 1-octadec-11-enoyl-sn-glycerol 3-phosphate + Acyl carrier protein  (cytosol)
   Genes: WP_038500769.1

49. 1-octadec-7-enoyl-sn-glycerol 3-phosphate O-acyltransferase (n-C18:1), EC 2.3.1.51
   1-octadec-11-enoyl-sn-glycerol 3-phosphate + Cis-octadec-11-enoyl-[acyl-carrier protein] (n-C18:1) → Acyl carrier protein + 1,2-dioctadec-11-enoyl-sn-glycerol 3-phosphate  (cytosol)
   Genes: WP_020355878.1

50. CDP-diacylglycerol synthetase (n-C18:1), EC 2.7.7.41
   CTP + H+ + 1,2-dioctadec-11-enoyl-sn-glycerol 3-phosphate → CDP-1,2-dioctadec-11-enoylglycerol + Diphosphate  (cytosol)
   Genes: WP_020355880.1

51. Phosphatidylglycerol synthase (n-C18:1), EC 2.7.8.5
   CDP-1,2-dioctadec-11-enoylglycerol + Glycerol 3-phosphate → CMP + H+ + Phosphatidylglycerophosphate (dioctadec-11-enoyl, n-C18:1)  (cytosol)
   Genes: WP_020355830.1 or WP_035392670.1

52. Phosphatidylglycerol phosphate phosphatase (n-C18:1), EC 3.1.3.27
   H2O + Phosphatidylglycerophosphate (dioctadec-11-enoyl, n-C18:1) → Phosphatidylglycerol (dioctadec-11-enoyl, n-C18:1) + Phosphate  (cytosol)

53. Glycerol-3-phosphate dehydrogenase (NAD), EC 1.1.1.94
   Glycerol 3-phosphate + NAD+ ⇌ Dihydroxyacetone phosphate + H+ + NADH  (cytosol)
   Genes: WP_038500880.1

54. 2-acyl-glycerophospho-ethanolamine acyltransferase (n-C14:1)
   2-Acyl-sn-glycero-3-phosphoethanolamine (n-C14:1) + ATP + Tetradecenoate (n-C14:1) → AMP + Phosphatidylethanolamine (ditetradec-7-enoyl, n-C14:1) + Diphosphate  (cytosol)
   Genes: WP_020356530.1

55. Lysophospholipase L2 (2-acylglycerophosphoethanolamine, n-C16:0), EC 3.1.1.5
   2-Acyl-sn-glycero-3-phosphoethanolamine (n-C16:0) + H2O → Sn-Glycero-3-phosphoethanolamine + H+ + Hexadecanoate (n-C16:0)  (cytosol)

56. Glycerophosphodiester phosphodiesterase (Glycerophosphoethanolamine), EC 3.1.4.46
   Sn-Glycero-3-phosphoethanolamine + H2O → Ethanolamine + Glycerol 3-phosphate + H+  (cytosol)

57. 2-acyl-glycerophospho-ethanolamine acyltransferase (n-C16:0), EC 2.3.1.40
   2-Acyl-sn-glycero-3-phosphoethanolamine (n-C16:0) + ATP + Hexadecanoate (n-C16:0) → AMP + Phosphatidylethanolamine (dihexadecanoyl, n-C16:0) + Diphosphate  (cytosol)
   Genes: WP_020356530.1

58. Lysophospholipase L2 (2-acylglycerophosphoethanolamine, n-C18:0), EC 3.1.1.5
   2-Acyl-sn-glycero-3-phosphoethanolamine (n-C18:0) + H2O → Sn-Glycero-3-phosphoethanolamine + H+ + Octadecanoate (n-C18:0)  (cytosol)

59. 2-acyl-glycerophospho-ethanolamine acyltransferase (n-C18:0), EC 2.3.1.40
   2-Acyl-sn-glycero-3-phosphoethanolamine (n-C18:0) + ATP + Octadecanoate (n-C18:0) → AMP + Phosphatidylethanolamine (dioctadecanoyl, n-C18:0) + Diphosphate  (cytosol)
   Genes: WP_020356530.1

60. Lysophospholipase L2 (2-acylglycerophosphoglycerol, n-C12:0)
   2-Acyl-sn-glycero-3-phosphoglycerol (n-C12:0) + H2O → Dodecanoate (n-C12:0) + Glycerophosphoglycerol + H+  (cytosol)

61. Glycerophosphodiester phosphodiesterase (Glycerophosphoglycerol), EC 3.1.4.46
   Glycerophosphoglycerol + H2O → Glycerol + Glycerol 3-phosphate + H+  (cytosol)

62. Lysophospholipase L2 (2-acylglycerophosphoglycerol, n-C14:0)
   2-Acyl-sn-glycero-3-phosphoglycerol (n-C14:0) + H2O → Glycerophosphoglycerol + H+ + Tetradecanoate (n-C14:0)  (cytosol)

63. Lysophospholipase L2 (2-acylglycerophosphoglycerol, n-C16:1)
   2-Acyl-sn-glycero-3-phosphoglycerol (n-C16:1) + H2O → Glycerophosphoglycerol + H+ + Hexadecenoate (n-C16:1)  (cytosol)

64. Lysophospholipase L2 (2-acylglycerophosphoglycerol, n-C18:0)
   2-Acyl-sn-glycero-3-phosphoglycerol (n-C18:0) + H2O → Glycerophosphoglycerol + H+ + Octadecanoate (n-C18:0)  (cytosol)

65. Lysophospholipase L2 (2-acylglycerophosphoglycerol, n-C18:1)
   2-Acyl-sn-glycero-3-phosphoglycerol (n-C18:1) + H2O → Glycerophosphoglycerol + H+ + Octadecenoate (n-C18:1)  (cytosol)

66. Phospholipase A1 (phosphatidate, n-C14:1) (periplasm), EC 3.1.1.32
   H2O + 1,2-ditetradec-7-enoyl-sn-glycerol 3-phosphate → 2-tetradec-7-enoyl-sn-glycerol 3-phosphate + Tetradecenoate (n-C14:1)  (periplasm)

67. Phospholipase A1 (phosphatidylethanolamine, n-C14:1) (periplasm)
   H2O + Phosphatidylethanolamine (ditetradec-7-enoyl, n-C14:1) → 2-Acyl-sn-glycero-3-phosphoethanolamine (n-C14:1) + H+ + Tetradecenoate (n-C14:1)  (periplasm)

68. Phospholipase A1 (phosphatidylglycerol, n-C12:0) (periplasm)
   H2O + Phosphatidylglycerol (didodecanoyl, n-C12:0) → 2-Acyl-sn-glycero-3-phosphoglycerol (n-C12:0) + Dodecanoate (n-C12:0) + H+  (periplasm)

69. Phospholipase A1 (phosphatidylglycerol, n-C14:0) (periplasm)
   H2O + Phosphatidylglycerol (ditetradecanoyl, n-C14:0) → 2-Acyl-sn-glycero-3-phosphoglycerol (n-C14:0) + H+ + Tetradecanoate (n-C14:0)  (periplasm)

70. Phospholipase A1 (phosphatidylglycerol, n-C16:1) (periplasm)
   H2O + Phosphatidylglycerol (dihexadec-9-enoyl, n-C16:1) → 2-Acyl-sn-glycero-3-phosphoglycerol (n-C16:1) + H+ + Hexadecenoate (n-C16:1)  (periplasm)

71. Phospholipase A1 (phosphatidylglycerol, n-C18:0) (periplasm)
   H2O + Phosphatidylglycerol (dioctadecanoyl, n-C18:0) → 2-Acyl-sn-glycero-3-phosphoglycerol (n-C18:0) + H+ + Octadecanoate (n-C18:0)  (periplasm)

72. Phospholipase A1 (phosphatidylglycerol, n-C18:1) (periplasm)
   H2O + Phosphatidylglycerol (dioctadec-11-enoyl, n-C18:1) → 2-Acyl-sn-glycero-3-phosphoglycerol (n-C18:1) + H+ + Octadecenoate (n-C18:1)  (periplasm)

73. Phospholipase A2 (phosphatidylglycerol, n-C16:0) (periplasm)
   H2O + Phosphatidylglycerol (dihexadecanoyl, n-C16:0) → 1-Acyl-sn-glycero-3-phosphoglycerol (n-C16:0) + H+ + Hexadecanoate (n-C16:0)  (periplasm)

74. Lysophospholipase L1 (2-acylglycerophosphoglycerol, n-C16:0) (periplasm)
   1-Acyl-sn-glycero-3-phosphoglycerol (n-C16:0) + H2O → Glycerophosphoglycerol + H+ + Hexadecanoate (n-C16:0)  (periplasm)

Genes: WP_020356530.1, WP_038500769.1, WP_020356188.1, WP_020355878.1, WP_020355880.1, WP_038500880.1, WP_020355830.1, WP_035392670.1, WP_020359151.1, WP_020359306.1